Organism: Croceicoccus naphthovorans. Proteins placed by automatic annotation (unreviewed entries).

Sub-pathway: glycine from L-serine
Step 1 of 1: glycine hydroxymethyltransferase (EC 2.1.2.1). Genes: glyA (AB433_06945, A0A0G3XGN4)
  (6R)-5,10-methylene-5,6,7,8-tetrahydrofolate + glycine + H2O = (6S)-5,6,7,8-tetrahydrofolate + L-serine [RHEA:15481]

Pathway: glycine biosynthesis (amino-acid biosynthesis) in Croceicoccus naphthovorans.
